Pathway: Glutathione metabolism - Hyphomicrobium nitrativorans
KEGG pathway hni00480
Organism: Hyphomicrobium nitrativorans (Prokaryotes > Bacteria > Alphaproteobacteria > Hyphomicrobium)
Derived from the reference map by orthology, which does not show that the pathway is active here.
Class: Metabolism > Metabolism of other amino acids

[Glutathione biosynthesis, glutamate => glutathione (module M00118, complete in this genome)]
(1) L-Glutamate => gamma-L-Glutamyl-L-cysteine. ATP + L-Glutamate + L-Cysteine <=> ADP + Orthophosphate + gamma-L-Glutamyl-L-cysteine (R00894, EC 6.3.2.2). Catalysed by glutamate---cysteine ligase: W911_16070.
(2) gamma-L-Glutamyl-L-cysteine => Glutathione. ATP + gamma-L-Glutamyl-L-cysteine + Glycine <=> ADP + Orthophosphate + Glutathione (R00497, EC 6.3.2.3). Catalysed by glutathione synthase: W911_03765.

[Further reactions]
Glutathione => Cys-Gly + L-Glutamate. Glutathione + H2O <=> Cys-Gly + L-Glutamate (R00494, EC 3.4.19.13). Catalysed by gamma-glutamyltranspeptidase / glutathione hydrolase: W911_07505.
Glutathione + L-Amino acid => (5-L-Glutamyl)-L-amino acid + Cys-Gly. Glutathione + L-Amino acid <=> Cys-Gly + (5-L-Glutamyl)-L-amino acid (R01262, EC 2.3.2.2). Catalysed by gamma-glutamyltranspeptidase / glutathione hydrolase: W911_07505.
R-S-Glutathione => R-S-Cysteinylglycine + L-Glutamate. R-S-Glutathione + H2O <=> R-S-Cysteinylglycine + L-Glutamate (R03916, EC 2.3.2.2). Catalysed by gamma-glutamyltranspeptidase / glutathione hydrolase: W911_07505.
Glutathione <=> Cys-Gly + 5-Oxoproline (R11861, EC 4.3.2.7). Catalysed by glutathione-specific gamma-glutamylcyclotransferase: W911_02885.

[Other genes on the map]
W911_05325: cytochrome

[Modules complete in this genome]
Glutathione biosynthesis, glutamate => glutathione (M00118)
